One subsystem of EMBL GEMs Alicyclobacillus hesperidum DSM 12489, a genome-scale metabolic model of Alicyclobacillus hesperidum DSM 12489: 4 reactions and 2 genes.
The model file names no subsystems; reactions are grouped by the subsystem or pathway that their identifiers have in BiGG, VMH, KEGG or MetaCyc, so a group may be only a fragment of its pathway.

- 4-Amino-5-hydroxymethyl-2-methylpyrimidine + CTP -> 4-Amino-2-methyl-5-phosphomethylpyrimidine + CDP + H+ in the cytosol. Hydroxymethylpyrimidine kinase (CTP), encoded by WP_074692937.1.
- 4-Amino-5-hydroxymethyl-2-methylpyrimidine + UTP -> 4-Amino-2-methyl-5-phosphomethylpyrimidine + H+ + UDP in the cytosol. Hydroxymethylpyrimidine kinase (UTP), encoded by WP_074692937.1.
- 4-Amino-5-hydroxymethyl-2-methylpyrimidine + GTP -> 4-Amino-2-methyl-5-phosphomethylpyrimidine + GDP + H+ in the cytosol. Hydroxymethylpyrimidine kinase (GTP), encoded by WP_074692937.1.
- D-4'-Phosphopantothenate + CTP + L-Cysteine -> N-((R)-4-Phosphopantothenoyl)-L-cysteine + CDP + H+ + Phosphate in the cytosol. Phosphopantothenate-cysteine ligase (EC 6.3.2.5), encoded by WP_006446891.1.

Genes: WP_074692937.1, WP_006446891.1

Subsystem: Vitamins and Cofactor Biosynthesis